Organism: Aegilops umbellulata

Inferred computationally, by protein orthology, from the curated rice pathway; names of forms and residue numbers follow that pathway's proteins.

Steps in order:

Step 1. Formation of Okazaki fragments
Equation: Processive complex -> Processive complex:Okazaki fragment
Compartment: nucleoplasm
Catalyst: DNA polymerase delta tetramer, DNA-directed DNA polymerase activity (EC 2.7.7.7)
Where:
  Processive complex = complex of DNA polymerase delta tetramer, RNA primer:DNA primer:origin duplex:PCNA homotrimer
  DNA polymerase delta tetramer = complex of AeUmb.TA1851.r1.6UG0007410, AeUmb.TA1851.r1.5UG0048900, AeUmb.TA1851.r1.3UG0002810, AeUmb.TA1851.r1.5UG0031260
  RNA primer:DNA primer:origin duplex:PCNA homotrimer = complex of RNA primer:origin duplex:DNA primer, PCNA homotrimer
  RNA primer:origin duplex:DNA primer = complex of DNA primer, RNA primer:origin duplex:DNA polymerase alpha:primase complex
  RNA primer:origin duplex:DNA polymerase alpha:primase complex = complex of RNA primer, origin of replication, DNA polymerase alpha:primase
  DNA polymerase alpha:primase = complex of AeUmb.TA1851.r1.3UG0027240, AeUmb.TA1851.r1.7UG0024920, AeUmb.TA1851.r1.2UG0014720, Ghost homologue of POLA4
  PCNA homotrimer = complex of 3 Homologues of PCNA
  Homologues of PCNA = any of AeUmb.TA1851.r1.4UG0004710, AeUmb.TA1851.r1.2UG0022470
  Processive complex:Okazaki fragment = complex of Processive complex, Okazaki fragment
Follows, from another pathway: Formation of Processive complex
Next: step 2

Step 2. Formation of Flap intermediate
Equation: Processive complex:Okazaki fragment -> Processive complex:Okazaki fragment:Flap
Compartment: nucleoplasm
Where:
  Processive complex:Okazaki fragment:Flap = complex of Processive complex:Okazaki fragment, Flap
Next: step 3

Step 3. Binding of RPA to the Flap
Equation: RPA-C + Processive complex:Okazaki fragment:Flap -> Processive complex:Okazaki fragment:Flap:RPA heterotrimer
Compartment: nucleoplasm
Where:
  RPA-C = complex of Ghost homologue of RPA3, Homologues of RPA1C, AeUmb.TA1851.r1.7UG0023100
  Homologues of RPA1C = any of AeUmb.TA1851.r1.1UG0008630, AeUmb.TA1851.r1.1UG0002910, AeUmb.TA1851.r1.1UG0009520
  Processive complex:Okazaki fragment:Flap:RPA heterotrimer = complex of Processive complex:Okazaki fragment:Flap, RPA-C

Participating genes (13): AeUmb.TA1851.r1.1UG0002910, AeUmb.TA1851.r1.1UG0008630, AeUmb.TA1851.r1.1UG0009520, AeUmb.TA1851.r1.2UG0014720, AeUmb.TA1851.r1.2UG0022470, AeUmb.TA1851.r1.3UG0002810, AeUmb.TA1851.r1.3UG0027240, AeUmb.TA1851.r1.4UG0004710, AeUmb.TA1851.r1.5UG0031260, AeUmb.TA1851.r1.5UG0048900, AeUmb.TA1851.r1.6UG0007410, AeUmb.TA1851.r1.7UG0023100, AeUmb.TA1851.r1.7UG0024920

These steps make up the pathway: Lagging strand synthesis
Plant Reactome R-AUM-9675885

Part of: DNA strand Elongation